Organism: Aestuariibaculum suncheonense. Proteins placed by automatic annotation (unreviewed entries).

Sub-pathway: D-alanine from L-alanine
Step 1 of 1: alanine racemase (EC 5.1.1.1). Genes: alr (ICJ84_15180, A0A8J6QI19)
  L-alanine = D-alanine [RHEA:20249]

Pathway: D-alanine biosynthesis (amino-acid biosynthesis) in Aestuariibaculum suncheonense.
